Heme biosynthesis in Nitrosospira multiformis ATCC 25196

Genome GCF_000196355.1 (Betaproteobacteria); 13 of 14 orthologous groups present.

- GlnS, Glutamyl-tRNA synthetase (COG0008; EC 6.1.1.17): NMUL_RS04215 (WP_011380153.1, 303 aa), NMUL_RS08420 (WP_011380932.1, 465 aa), NMUL_RS10885 (WP_238529812.1, 633 aa)
- HemA, Glutamyl-tRNA reductase (COG0373; EC 1.2.1.70): NMUL_RS13760 (WP_011381926.1, 420 aa)
- HemL, Glutamate-1-semialdehyde aminotransferase (COG0001; EC 5.4.3.8): NMUL_RS13695 (WP_041352651.1, 426 aa)
- HemB, Delta-aminolevulinic acid dehydratase (porphobilinogen synthase) (COG0113; EC 4.2.1.24): NMUL_RS10865 (WP_011381384.1, 334 aa)
- HemC, Porphobilinogen deaminase (COG0181; EC 2.5.1.61): NMUL_RS14015 (WP_011381969.1, 321 aa)
- HemD, Uroporphyrinogen-III synthase (COG1587; EC 4.2.1.75): NMUL_RS14010 (WP_011381968.1, 260 aa)
- HemE, Uroporphyrinogen-III decarboxylase (COG0407; EC 4.1.1.37): NMUL_RS03720 (WP_011380062.1, 365 aa)
- HemF, Coproporphyrinogen III oxidase, oxygen-dependent (COG0408; EC 1.3.3.3): NMUL_RS00695 (WP_011379499.1, 299 aa)
- HemN, Coproporphyrinogen III oxidase, SAM-dependent (COG0635; EC 1.3.98.3): NMUL_RS00360 (WP_011379432.1, 408 aa)
- HemY, Protoporphyrinogen IX oxidase (COG1232; EC 1.3.3.4): NMUL_RS11215 (WP_011381452.1, 1293 aa)
- HemJ, Protoporphyrinogen oxidase HemJ (COG1981; EC 1.3.99.-): NMUL_RS03705 (WP_011380059.1, 137 aa)
- HemH, Protoheme ferro-lyase (ferrochelatase) (COG0276; EC 4.99.1.1): NMUL_RS12640 (WP_011381714.1, 370 aa)
- CysG2, Siroheme synthase (precorrin-2 oxidase/ferrochelatase domain) (COG1648; EC 1.3.1.76): NMUL_RS12060 (WP_041353255.1, 472 aa)
Not found in this genome: FldA (COG0716)
